Organism: Enterocloster lavalensis. Proteins placed by automatic annotation (unreviewed entries).

Sub-pathway: GMP from XMP (L-Gln route)
Step 1 of 1: GMP synthase (glutamine-hydrolyzing) (EC 6.3.5.2). Genes: guaA (SAMN05216313_12130, A0A1I0IFA7)
  XMP + L-glutamine + ATP + H2O = GMP + L-glutamate + AMP + diphosphate + 2 H(+) [RHEA:11680]

Not placed at a step:
Other members. Genes: SAMN05216313_12180 (A0A1I0IGU1)

Pathway: GMP biosynthesis (purine metabolism) in Enterocloster lavalensis.
